Glycerophospholipid metabolism - Bacteroides uniformis
KEGG pathway bun00564
Organism: Bacteroides uniformis (Prokaryotes > Bacteria > Bacteroidota > Bacteroides)
Derived from the reference map by orthology, which does not show that the pathway is active here.
Class: Metabolism > Lipid metabolism

[Phosphatidylethanolamine (PE) biosynthesis, PA => PS => PE (module M00093, complete in this genome)]
1) Phosphatidate => CDP-diacylglycerol. CTP + Phosphatidate <=> Diphosphate + CDP-diacylglycerol (R01799, EC 2.7.7.41). Catalysed by phosphatidate cytidylyltransferase: Bun01g_15410.
2) CDP-diacylglycerol => Phosphatidylserine. CDP-diacylglycerol + L-Serine <=> CMP + Phosphatidylserine (R01800, EC 2.7.8.8). Catalysed by CDP-diacylglycerol---serine O-phosphatidyltransferase: Bun01g_14930.
3) Phosphatidylserine => Phosphatidylethanolamine. Phosphatidylserine <=> Phosphatidylethanolamine + CO2 (R02055, EC 4.1.1.65). Catalysed by phosphatidylserine decarboxylase: psd (Bun01g_14940).

[Further reactions]
- 1,2-Diacyl-sn-glycerol => Phosphatidate. ATP + 1,2-Diacyl-sn-glycerol <=> ADP + Phosphatidate (R02240, EC 2.7.1.107). Catalysed by diacylglycerol kinase (ATP): Bun01g_28510; diacylglycerol kinase (ATP): Bun01g_17650.
- sn-Glycero-3-phosphocholine => sn-Glycerol 3-phosphate + Choline. sn-Glycero-3-phosphocholine + H2O <=> Choline + sn-Glycerol 3-phosphate (R01030, EC 3.1.4.46). Catalysed by glycerophosphoryl diester phosphodiesterase: Bun01g_29240, Bun01g_06490, Bun01g_35450.
- sn-Glycerol 3-phosphate <=> Glycerone phosphate. sn-Glycerol 3-phosphate + NAD+ <=> Glycerone phosphate + NADH + H+ (R00842, EC 1.1.1.94). Catalysed by glycerol-3-phosphate dehydrogenase (NAD(P)+): Bun01g_37950.
- 1-Acyl-sn-glycerol 3-phosphate => Phosphatidate. Phosphatidate + CoA <=> 1-Acyl-sn-glycerol 3-phosphate + Acyl-CoA (R02241, EC 2.3.1.51). Catalysed by 1-acyl-sn-glycerol-3-phosphate acyltransferase: Bun01g_21270.
- sn-Glycerol 3-phosphate <=> Glycerone phosphate. sn-Glycerol 3-phosphate + NADP+ <=> Glycerone phosphate + NADPH + H+ (R00844, EC 1.1.1.94). Catalysed by glycerol-3-phosphate dehydrogenase (NAD(P)+): Bun01g_37950.
- sn-Glycero-3-phosphoethanolamine => Ethanolamine + sn-Glycerol 3-phosphate. sn-Glycero-3-phosphoethanolamine + H2O <=> Ethanolamine + sn-Glycerol 3-phosphate (R01470, EC 3.1.4.46). Catalysed by glycerophosphoryl diester phosphodiesterase: Bun01g_29240, Bun01g_06490, Bun01g_35450.
- CDP-diacylglycerol => Phosphatidylglycerophosphate. CDP-diacylglycerol + sn-Glycerol 3-phosphate <=> CMP + Phosphatidylglycerophosphate (R01801, EC 2.7.8.5). Catalysed by CDP-diacylglycerol---glycerol-3-phosphate 3-phosphatidyltransferase: Bun01g_21020.
- Phosphatidylglycerophosphate => Phosphatidylglycerol. Phosphatidylglycerophosphate + H2O <=> Phosphatidylglycerol + Orthophosphate (R02029, EC 3.1.3.27). Catalysed by phosphatidylglycerophosphatase A: Bun01g_21000.
- Phosphatidylglycerol => Cardiolipin. 2 Phosphatidylglycerol <=> Cardiolipin + Glycerol (R07390, EC 2.7.8.-). Catalysed by cardiolipin synthase A/B: Bun01g_37500, Bun01g_15220.

[Modules complete in this genome]
- Phosphatidylethanolamine (PE) biosynthesis, PA => PS => PE (M00093)
